Pyruvate fermentation in Cohnella terricola

Class: Fermentation. Proteins placed by automatic annotation (unreviewed entries).

Sub-pathway: formate from pyruvate
Step 1 of 1: formate C-acetyltransferase (EC 2.3.1.54). Genes: pflB (FPZ45_05890, A0A559JR82)
  formate + acetyl-CoA = pyruvate + CoA [RHEA:11844]
